Glutathione biosynthesis in Cryptococcus floricola

Class: Sulfur metabolism. Proteins placed by automatic annotation (unreviewed entries).

Sub-pathway: glutathione from L-cysteine and L-glutamate
Step 1 of 2: glutamate--cysteine ligase (EC 6.3.2.2). Genes: B9479_005987 (A0A5D3APB9), B9479_005984 (A0A5D3ARN7), B9479_005983 (A0A5D3AT89), B9479_005986 (A0A5D3AUC1)
  L-cysteine + L-glutamate + ATP = gamma-L-glutamyl-L-cysteine + ADP + phosphate + H(+) [RHEA:13285]
Step 2 of 2: glutathione synthase (EC 6.3.2.3). Genes: B9479_002328 (A0A5D3B427)
  gamma-L-glutamyl-L-cysteine + glycine + ATP = glutathione + ADP + phosphate + H(+) [RHEA:13557]
